Sulfur metabolism in Treponema peruense
Subsystem of 2787628.3 (emmamglass/ProbioticsAndWomensHealth), a genome-scale metabolic model of Treponema peruense. It holds 3 reactions and 2 genes.
The model file names no subsystems; reactions are grouped by the subsystem or pathway that their identifiers have in BiGG, VMH, KEGG or MetaCyc, so a group may be only a fragment of its pathway.
The model names genes by KEGG entries, such as lacy:A4V08_09805. These are probably homologs, not this organism's own genes.

1. Phosphoadenylyl-Sulfate Reductase (Thioredoxin) (rxn33736_c), EC 1.8.4.8
   3-phosphoadenylylsulfate + trdrd <-> Adenosine 3-5-bisphosphate + H+ + Sulfite + trdox  (cytosol)
   Genes: lacy:A4V08_09805

2. 3'-Phospho-5'-Adenylyl Sulfate 3'-Phosphohydrolase (rxn33222_c), EC 3.1.3.7
   H2O + 3-phosphoadenylylsulfate -> Phosphate + APS  (cytosol)
   Genes: tsu:Tresu_1423

3. L-Homocysteine Hydrogen-Sulfide-Lyase (Deaminating; 2-Oxobutanoate-Forming) (rxn00949_c), EC 4.4.1.2
   H2O + Homocysteine -> NH3 + H+ + 2-Oxobutyrate + H2S  (cytosol)

Genes: lacy:A4V08_09805, tsu:Tresu_1423